One subsystem of 16bestgem Undaria pinnatifida, a genome-scale metabolic model of Undaria pinnatifida: 3 reactions and 3 genes.

1. S-(hydroxymethyl)glutathione synthase
   formaldehyde + glutathione => S-(hydroxymethyl)glutathione  (cytosol)

2. S-(hydroxymethyl)glutathione dehydrogenase
   S-(hydroxymethyl)glutathione + NAD(P)+ => S-formylglutathione + NAD(P)H + H+  (cytosol)
   Genes: (UNPIN0250CG0020) or (UNPIN0280CG0070)

3. S-Formylglutathione hydrolase
   S-formylglutathione + H2O => glutathione + H+ + formate  (cytosol)
   Genes: (UNPIN0046CG0220) or (UNPIN0280CG0070)

Subsystem: formaldehyde oxidation II (glutathione-dependent)